# Phosphatidylinositol signaling system - Cryptococcus neoformans var. grubii H99
KEGG pathway cng04070
Organism: Cryptococcus neoformans var. grubii H99 (Eukaryotes > Fungi > Basidiomycetes > Tremellomycetes)
Projected from a reference pathway through KEGG orthologs, so not all of it need apply to this organism.
Only part of this genome's gene assignments is listed here.
Class: Environmental Information Processing > Signal transduction

[Reactions]
* myo-Inositol + CDP-diacylglycerol => 1-Phosphatidyl-D-myo-inositol. CDP-diacylglycerol + myo-Inositol <=> CMP + 1-Phosphatidyl-D-myo-inositol (R01802, EC 2.7.8.11). Catalysed by CDP-diacylglycerol--inositol 3-phosphatidyltransferase: CNAG_05384.
* 1-Phosphatidyl-1D-myo-inositol 4-phosphate => 1-Phosphatidyl-D-myo-inositol 4,5-bisphosphate. ATP + 1-Phosphatidyl-1D-myo-inositol 4-phosphate <=> ADP + 1-Phosphatidyl-D-myo-inositol 4,5-bisphosphate (R03469, EC 2.7.1.68). Catalysed by 1-phosphatidylinositol-4-phosphate 5-kinase: CNAG_00388.
* Phytic acid => 1-Diphosinositol pentakisphosphate. ATP + Phytic acid <=> ADP + 1-Diphosinositol pentakisphosphate (R05799, EC 2.7.4.24). Catalysed by inositol-hexakisphosphate/diphosphoinositol-pentakisphosphate 1-kinase: CNAG_02161.
* 5-PP-InsP5 => 1D-myo-Inositol 1,5-bis(diphosphate) 2,3,4,6-tetrakisphosphate. ATP + 5-PP-InsP5 <=> ADP + 1D-myo-Inositol 1,5-bis(diphosphate) 2,3,4,6-tetrakisphosphate (R08964, EC 2.7.4.24). Catalysed by inositol-hexakisphosphate/diphosphoinositol-pentakisphosphate 1-kinase: CNAG_02161.
* 1-Phosphatidyl-D-myo-inositol 4,5-bisphosphate => 1-Phosphatidyl-1D-myo-inositol 4-phosphate. 1-Phosphatidyl-D-myo-inositol 4,5-bisphosphate + H2O <=> 1-Phosphatidyl-1D-myo-inositol 4-phosphate + Orthophosphate (R04404, EC 3.1.3.36). Catalysed by synaptojanin: CNAG_01532.
* 1-Phosphatidyl-1D-myo-inositol 3-phosphate => 1-Phosphatidyl-1D-myo-inositol 3,5-bisphosphate. ATP + 1-Phosphatidyl-1D-myo-inositol 3-phosphate <=> ADP + 1-Phosphatidyl-1D-myo-inositol 3,5-bisphosphate (R05802, EC 2.7.1.150). Catalysed by 1-phosphatidylinositol-3-phosphate 5-kinase: CNAG_01209.
* 1-Phosphatidyl-1D-myo-inositol 3,5-bisphosphate => 1-Phosphatidyl-1D-myo-inositol 5-phosphate. 1-Phosphatidyl-1D-myo-inositol 3,5-bisphosphate + H2O <=> 1-Phosphatidyl-1D-myo-inositol 5-phosphate + Orthophosphate (R10928, EC 3.1.3.95). Catalysed by myotubularin-related protein 6/7/8: CNAG_00390.
* Phosphatidylinositol-3,4,5-trisphosphate => 1-Phosphatidyl-1D-myo-inositol 3,4-bisphosphate. Phosphatidylinositol-3,4,5-trisphosphate + H2O <=> 1-Phosphatidyl-1D-myo-inositol 3,4-bisphosphate + Orthophosphate (R09827, EC 3.1.3.36). Catalysed by synaptojanin: CNAG_01532.
* 1-Phosphatidyl-1D-myo-inositol 4-phosphate => 1-Phosphatidyl-D-myo-inositol. 1-Phosphatidyl-1D-myo-inositol 4-phosphate + H2O <=> 1-Phosphatidyl-D-myo-inositol + Orthophosphate (R11680, EC 3.1.3.-). Catalysed by phosphatidylinositol 4-phosphatase: CNAG_06065.
* 1-Phosphatidyl-D-myo-inositol => 1-Phosphatidyl-1D-myo-inositol 5-phosphate. ATP + 1-Phosphatidyl-D-myo-inositol <=> ADP + 1-Phosphatidyl-1D-myo-inositol 5-phosphate (R10951, EC 2.7.1.150). Catalysed by 1-phosphatidylinositol-3-phosphate 5-kinase: CNAG_01209.

[Other genes on the map]
* CNAG_00808: myosin regulatory light chain cdc4 [K02183]
* CNAG_01845: AGC/PKC protein kinase [K02677; EC 2.7.11.13]
